Pathway: Flagellar assembly - Paracoccus albus
KEGG pathway pals02040
Organism: Paracoccus albus (Prokaryotes > Bacteria > Alphaproteobacteria > Paracoccus)
The steps and any description are KEGG's general ones. This genome's genes are matched to them by orthology.
Only part of this genome's gene assignments is listed here.
Class: Cellular Processes > Cell motility

[Genes]
* flgA (PAF20_13695): flagellar basal body P-ring formation protein FlgA [K02386]
* flgC (PAF20_13720): flagellar basal-body rod protein FlgC [K02388]
* flgG (PAF20_13700): flagellar basal-body rod protein FlgG [K02392]
* flgH (PAF20_13690): flagellar L-ring protein FlgH [K02393]
* flgK (PAF20_14800): flagellar hook-associated protein 1 [K02396]
* PAF20_00460: flagellin [K02406]
* fliF (PAF20_15940): flagellar M-ring protein FliF [K02409]
* PAF20_13730: FliI/YscN family ATPase [K02412; EC 7.4.2.8]
* PAF20_15945: flagellar basal body-associated FliL family protein [K02415]
* fliP (PAF20_15925): flagellar biosynthesis protein FliP [K02419]
* motA (PAF20_15960): chemotaxis protein MotA [K02556]
* rpoD (PAF20_02885): RNA polymerase primary sigma factor [K03086]
